Pathway: Oxidative phosphorylation - Psychrobacter cibarius
KEGG pathway pcia00190
Organism: Psychrobacter cibarius (Prokaryotes > Bacteria > other Gammaproteobacteria > Psychrobacter)
Projected from a reference pathway through KEGG orthologs, so not all of it need apply to this organism.
Class: Metabolism > Energy metabolism

Reactions
- Succinate + Quinone => Fumarate + Hydroquinone. Quinone + Succinate <=> Hydroquinone + Fumarate (R02164, EC 1.3.5.1). Catalysed by succinate dehydrogenase flavoprotein subunit: sdhA (Q6344_00645); succinate dehydrogenase iron-sulfur subunit: Q6344_00650; succinate dehydrogenase cytochrome b subunit: sdhC (Q6344_00635); succinate dehydrogenase membrane anchor subunit: sdhD (Q6344_00640).
- Ubiquinone + NADH + H+ => Ubiquinol + NAD+. Ubiquinone + NADH + H+ + 4 H+ <=> Ubiquinol + NAD+ + 4 H+ (R11945, EC 7.1.1.2). Catalysed by NADH-quinone oxidoreductase subunit A: ndhC (Q6344_03495); NADH-quinone oxidoreductase subunit B: Q6344_03500; NADH-quinone oxidoreductase subunit E: nuoE (Q6344_03510); NADH-quinone oxidoreductase subunit F: nuoF (Q6344_03515); NADH-quinone oxidoreductase subunit G: nuoG (Q6344_03520); NADH-quinone oxidoreductase subunit H: nuoH (Q6344_03525); NADH-quinone oxidoreductase subunit I: nuoI (Q6344_03530); NADH-quinone oxidoreductase subunit J: nuoJ (Q6344_03535); NADH-quinone oxidoreductase subunit K: nuoK (Q6344_03540); NADH-quinone oxidoreductase subunit L: nuoL (Q6344_03545); NADH-quinone oxidoreductase subunit M: nuoM (Q6344_03550); NADH-quinone oxidoreductase subunit N: nuoN (Q6344_03555); NADH-quinone oxidoreductase subunit C/D: nuoC (Q6344_03505).

Other genes on the map
- petA (Q6344_05000): ubiquinol-cytochrome c reductase iron-sulfur subunit [K00411; EC 7.1.1.8]
- Q6344_04995: cytochrome bc complex cytochrome b subunit [K00412]
- Q6344_04990: cytochrome c1 [K00413]
- ccoN (Q6344_09465): cytochrome-c oxidase, cbb3-type subunit I [K00404; EC 7.1.1.9]
- ccoO (Q6344_09470): cytochrome-c oxidase, cbb3-type subunit II [K00405]
- Q6344_09475: CcoQ/FixQ family Cbb3-type cytochrome c oxidase assembly chaperone [K00407]
- ccoP (Q6344_09480): cytochrome-c oxidase, cbb3-type subunit III [K00406]
- Q6344_04140: cytochrome ubiquinol oxidase subunit I [K00425; EC 7.1.1.7]
- cydB (Q6344_04135): cytochrome d ubiquinol oxidase subunit II [K00426; EC 7.1.1.7]
- Q6344_11495: c-type cytochrome [K08738]
- atpA (Q6344_13635): F0F1 ATP synthase subunit alpha [K02111; EC 7.1.2.2, 7.2.2.1]
- atpD (Q6344_13625): F0F1 ATP synthase subunit beta [K02112; EC 7.1.2.2, 7.2.2.1]
- atpG (Q6344_13630): F0F1 ATP synthase subunit gamma [K02115]
- Q6344_13640: F0F1 ATP synthase subunit delta [K02113]
- Q6344_13620: F0F1 ATP synthase subunit epsilon [K02114]
- atpB (Q6344_13655): F0F1 ATP synthase subunit A [K02108]
- Q6344_13645: F0F1 ATP synthase subunit B [K02109]
- atpE (Q6344_13650): F0F1 ATP synthase subunit C [K02110]
- Q6344_05610: inorganic diphosphatase [K01507; EC 3.6.1.1]
- ppk1 (Q6344_11125): polyphosphate kinase 1 [K00937; EC 2.7.4.1]
- ppk2 (Q6344_05480): polyphosphate kinase 2 [K22468; EC 2.7.4.34]

Modules complete in this genome
- Cytochrome c oxidase, cbb3-type (M00156)
- NADH:quinone oxidoreductase, prokaryotes (M00144)
- Succinate dehydrogenase, prokaryotes (M00149)
- Cytochrome bc1 complex respiratory unit (M00151)
- F-type ATPase, prokaryotes and chloroplasts (M00157)
